One subsystem of Path2Models BMID000000141556, a genome-scale metabolic model of Bradyrhizobium sp. S23321: 10 reactions and 12 genes.
The model assigns no subsystems; reactions are grouped by the KEGG pathway of their KEGG reaction, so a group may be only a fragment of its pathway. Arrows are two-way because the pipeline did not curate directions.

1. Thiamin hydrolase, EC 3.5.99.2
   H2O + Thiamine <=> H(+) + 4-amino-5-hydroxymethyl-2-methylpyrimidine + 5-(2-hydroxyethyl)-4-methylthiazole  (intracellular)
   Genes: S23_59930

2. R03472
   4-amino-5-hydroxymethyl-2-methylpyrimidine <=> 5-amino-1-(5-phosphonato-D-ribosyl)imidazol-3-ium  (intracellular)
   Genes: S23_16520

3. ATP:4-amino-5-hydroxymethyl-2-methylpyrimidine 5-phosphotransferase, EC 2.7.1.49
   H(+) + ADP + 4-amino-2-methyl-5-phosphonatomethylpyrimidine(2-) <=> ATP + 4-amino-5-hydroxymethyl-2-methylpyrimidine  (intracellular)
   Genes: S23_23520

4. glycine oxidase, EC 1.4.3.19
   2-iminoacetate <=> glycine  (intracellular)
   Genes: S23_16560

5. L-cysteine:[ThiI] sulfurtransferase, EC 2.8.1.7
   L-cysteine zwitterion + [Enzyme]-cysteine <=> L-alanine zwitterion + [Enzyme]-S-sulfanylcysteine  (intracellular)
   Genes: S23_39450 or S23_39490 or S23_46280 or S23_46480

6. ATP:4-amino-2-methyl-5-phosphomethylpyrimidine phosphotransferase, EC 2.7.4.7
   2-Methyl-4-amino-5-hydroxymethylpyrimidine diphosphate + ADP <=> ATP + 4-amino-2-methyl-5-phosphonatomethylpyrimidine(2-)  (intracellular)
   Genes: S23_23520

7. 2-methyl-4-amino-5-hydroxymethylpyrimidine-diphosphate:4-methyl-5-(2-phosphoethyl)-thiazole 2-methyl-4-aminopyridine-5-methenyltransferase, EC 2.5.1.3
   H(+) + 2-Methyl-4-amino-5-hydroxymethylpyrimidine diphosphate + 4-methyl-5-(2-phosphonatooxyethyl)thiazole(2-) <=> diphosphate(3-) + thiamine(1+) monophosphate(2-)  (intracellular)
   Genes: S23_10950 or S23_16530

8. ATP:thiamin-phosphate phosphotransferase, EC 2.7.4.16
   ATP + thiamine(1+) monophosphate(2-) <=> ADP + Thiamine diphosphate  (intracellular)
   Genes: S23_31820

9. Thiamin diphosphate phosphohydrolase, EC 3.6.1.15
   H2O + Thiamine diphosphate <=> H(+) + thiamine(1+) monophosphate(2-) + phosphate  (intracellular)
   Genes: S23_31820

10. 1-Deoxy-D-xylulose-5-phosphate pyruvate-lyase (carboxylating), EC 2.2.1.7
   H(+) + pyruvate + D-glyceraldehyde 3-phosphate <=> CO(2) + 1-deoxy-D-xylulose 5-phosphate(2-)  (intracellular)
   Genes: S23_53210

Genes: S23_31820, S23_59930, S23_16560, S23_39450, S23_39490, S23_46280, S23_46480, S23_16520, S23_23520, S23_10950, S23_16530, S23_53210

Subsystem: Thiamine metabolism